Lipid IV(A) biosynthesis in Leptospira alstonii serovar Pingchang str. 80-412

Class: Glycolipid biosynthesis. Proteins placed by automatic annotation (unreviewed entries).

Sub-pathway: lipid IV(A) from (3R)-3-hydroxytetradecanoyl-[acyl-carrier-protein] and UDP-N-acetyl-alpha-D-glucosamine
Step 2 of 6: UDP-3-O-acyl-N-acetylglucosamine deacetylase (EC 3.5.1.108). Genes: lpxC (LEP1GSC193_1920, T0HCM5)
  a UDP-3-O-[(3R)-3-hydroxyacyl]-N-acetyl-alpha-D-glucosamine + H2O = a UDP-3-O-[(3R)-3-hydroxyacyl]-alpha-D-glucosamine + acetate [RHEA:67816]
Step 6 of 6: tetraacyldisaccharide 4'-kinase (EC 2.7.1.130). Genes: lpxK (LEP1GSC193_3142, T0FNT8)
  a lipid A disaccharide + ATP = a lipid IVA + ADP + H(+) [RHEA:67840]
